MapMan bin: Photosynthesis > photophosphorylation > chlororespiration > NADH dehydrogenase-like (NDH) complex > subcomplex B > component PnsB4/NDF6
Species: Sequoiadendron giganteum
Database: MapMan bin assignment (PLAZA 5.0)
Identifier: 1.1.8.1.3.4
Parent bin: Photosynthesis > photophosphorylation > chlororespiration > NADH dehydrogenase-like (NDH) complex > subcomplex B

Genes assigned to this bin (1):
- SEGI_39094
